MapMan bin: RNA processing > RNA homeostasis > mRNA deadenylation-dependent decay > mRNA deadenylation > CCR4-NOT complex > deadenylase component CAF1
Species: Glycine max
Database: MapMan bin assignment (MapMan store resource 533)
Identifier: 16.4.3.1.2.2
Parent bin: RNA processing > RNA homeostasis > mRNA deadenylation-dependent decay > mRNA deadenylation > CCR4-NOT complex

Genes assigned to this bin (6):
LOC100781759, LOC100811298, LOC100817875, LOC100500357, LOC100805583, LOC100790027
